Organism: Sedimenticola thiotaurini. Proteins placed by automatic annotation (unreviewed entries).

Sub-pathway: protein N(6)-(lipoyl)lysine from octanoyl-[acyl-carrier-protein]
Step 1 of 2: lipoyl(octanoyl) transferase (EC 2.3.1.181). Genes: lipB (AAY24_14260, A0A0F7K433)
  octanoyl-[ACP] + L-lysyl-[protein] = N(6)-octanoyl-L-lysyl-[protein] + holo-[ACP] + H(+) [RHEA:17665]
Step 2 of 2: lipoyl synthase (EC 2.8.1.8). Genes: lipA (AAY24_14255, A0A0F7K0D2)
  [[Fe-S] cluster scaffold protein carrying a second [4Fe-4S](2+) cluster] + N(6)-octanoyl-L-lysyl-[protein] + 2 oxidized [2Fe-2S]-[ferredoxin] + 2 S-adenosyl-L-methionine + 4 H(+) = [[Fe-S] cluster scaffold protein] + N(6)-[(R)-dihydrolipoyl]-L-lysyl-[protein] + 4 Fe(3+) + 2 hydrogen sulfide + 2 5'-deoxyadenosine + 2 L-methionine + 2 reduced [2Fe-2S]-[ferredoxin] [RHEA:16585]

Pathway: protein lipoylation via endogenous pathway (protein modification) in Sedimenticola thiotaurini.
